RNA processing > RNA splicing > U2-type-intron-specific major spliceosome > U2 small nuclear ribonucleoprotein particle (snRNP) > U2A snRNP component
Galdieria sulphuraria, MapMan bin assignment (Mercator4 X4, Ensembl Plants 39)

Identifier: 16.4.1.2.1
Parent bin: RNA processing > RNA splicing > U2-type-intron-specific major spliceosome > U2 small nuclear ribonucleoprotein particle (snRNP)

Genes assigned to this bin (1):
- Gasu_60360 (U2 small nuclear ribonucleoprotein A')
